Protoheme biosynthesis in Hymenobacter lutimineralis

Class: Porphyrin-containing compound metabolism. Proteins placed by automatic annotation (unreviewed entries).

Sub-pathway: protoheme from protoporphyrin-IX
Step 1 of 1: protoporphyrin ferrochelatase (EC 4.98.1.1); coproporphyrin ferrochelatase (EC 4.99.1.9). Genes: hemH (FY528_15975, A0A5D6UVH4)
  heme b + 2 H(+) = protoporphyrin IX + Fe(2+) [RHEA:22584]
  Fe-coproporphyrin III + 2 H(+) = coproporphyrin III + Fe(2+) [RHEA:49572]

Not placed at a step:
Member: coproporphyrinogen III oxidase (coproporphyrin-forming) (EC 1.3.3.15). Genes: hemG (FY528_19630, A0A5D6UUP1)
  coproporphyrinogen III + 3 O2 = coproporphyrin III + 3 H2O2 [RHEA:43436]
